Organism: Sediminicurvatus halobius. Proteins placed by automatic annotation (unreviewed entries).

Member: S-methyl-5'-thioinosine phosphorylase (EC 2.4.2.44). Genes: DEM34_09050 (A0A2U2N2L5)
  S-methyl-5'-thioinosine + phosphate = 5-(methylsulfanyl)-alpha-D-ribose 1-phosphate + hypoxanthine [RHEA:30643]

Pathway: purine nucleoside salvage (purine metabolism) in Sediminicurvatus halobius.
